One subsystem of AGORA2 Anaerostipes sp 3 2 56FAA, a genome-scale metabolic model of Anaerostipes sp 3 2 56FAA, version 2.01: 13 reactions and 10 genes.

reaction | equation | compartment | EC | gene rule | PMID
Glycolaldehyde Dehydrogenase | glycolaldehyde + H2O + NAD+ -> glycolate + 2 H+ + NADH | cytosol | 1.2.1.21 | - | -
Glycolate dehydrogenase (NAD) | glycolate + NAD+ <-> glyoxylate + H+ + NADH | cytosol | 1.1.1.26 | - | -
Glyoxylate Oxidase | glyoxylate + H2O + NAD+ -> 2 H+ + NADH + oxalate(2-) | cytosol | - | 665937.3.peg.1268 and 665937.3.peg.1269 | -
Glycolate oxidase | glycolate + O2 -> glyoxylate + Hydrogen peroxide | cytosol | 1.1.3.15 | 665937.3.peg.108 | -
Glycolate oxidase | glycolate + Ubiquinone-8 -> glyoxylate + Ubiquinol-8 | cytosol | 1.1.3.15 | 665937.3.peg.108 | -
Glycolate oxidase | glycolate + Menaquinone 8 -> glyoxylate + Menaquinol 8 | cytosol | 1.1.3.15 | 665937.3.peg.108 | -
Glycolate oxidase | 2-Demethylmenaquinone 8 + glycolate -> 2-Demethylmenaquinol 8 + glyoxylate | cytosol | 1.1.3.15 | 665937.3.peg.108 | -
hydroxypyruvate isomerase | 3-hydroxypyruvate <-> 2-Hydroxy-3-oxopropanoate | cytosol | 5.3.1.22 | 665937.3.peg.3051 | -
tartronate semialdehyde reductase irreversible | 2-Hydroxy-3-oxopropanoate + H+ + NADH -> D-glycerate + NAD+ | cytosol | - | 665937.3.peg.3327 | -
tartronate semialdehyde reductase, NADP | 2-Hydroxy-3-oxopropanoate + H+ + NADPH <-> D-glycerate + NADP+ | cytosol | 1.1.1.60 | 665937.3.peg.3327 | -
lacaldehyde reductase (S-propane-1,2-diol forming) | H+ + (S)-lactaldehyde + NADH <-> (S)-propane-1,2-diol + NAD+ | cytosol | 1.1.1.77 | 665937.3.peg.3265 | -
Phosphoglycolate Phosphatase | 2-phosphonatoglycolate(3-) + H2O -> glycolate + phosphate | cytosol | 3.1.3.18 | 665937.3.peg.1394 or 665937.3.peg.3036 | -
L(+)-tartrate dehydratase | L-tartrate -> H2O + Oxaloacetate | cytosol | 4.2.1.32 | 665937.3.peg.2200 and 665937.3.peg.2201 | -

Genes: 665937.3.peg.1268, 665937.3.peg.1269, 665937.3.peg.108, 665937.3.peg.3051, 665937.3.peg.3265, 665937.3.peg.1394, 665937.3.peg.3036, 665937.3.peg.2200, 665937.3.peg.2201, 665937.3.peg.3327

Subsystem: Glyoxylate and dicarboxylate metabolism